# [Clostridium] saccharolyticum WM1

Carbohydrate-active enzymes of this genome, by CAZy family (locus or protein name [GenBank protein]).
Taxonomy ID: 610130
Lineage: cellular organisms; Bacteria; Bacillati; Bacillota; Clostridia; Lachnospirales; Lachnospiraceae; Lacrimispora; Lacrimispora saccharolytica; [Clostridium] saccharolyticum WM1
Glycoside Hydrolases (GH) in 72 proteins; GlycosylTransferases (GT) in 36 proteins; Polysaccharide Lyases (PL) in 5 proteins; Carbohydrate Esterases (CE) in 5 proteins; Carbohydrate-Binding Modules (CBM) in 18 proteins

GH1 (7): Closa_0011 [ADL02654.1]; Closa_0474 [ADL03111.1]; Closa_1209 [ADL03816.1]; Closa_2055 [ADL04634.1]; Closa_2568 [ADL05136.1]; Closa_3635 [ADL06158.1]; Closa_3856 [ADL06371.1]
GH2 (5): Closa_0062 [ADL02705.1]; Closa_1541 [ADL04138.1]; Closa_1720 [ADL04316.1]; Closa_2962 [ADL05496.1]; Closa_2996 [ADL05530.1]
GH3 (1): Closa_3597 [ADL06121.1]
GH4 (9): Closa_0319 [ADL02957.1]; Closa_0976 [ADL03594.1]; Closa_0437 [ADL03074.1]; Closa_0471 [ADL03108.1]; Closa_1254 [ADL03857.1]; Closa_3367 [ADL05894.1]; Closa_3601 [ADL06125.1]; Closa_4207 [ADL06709.1]; Closa_1809 [ADL04392.1]
GH13 (6): Closa_0127 [ADL02770.1]; Closa_0589 [ADL03217.1]; Closa_0872 [ADL03491.1]; Closa_0945 [ADL03564.1]; Closa_0952 [ADL03571.1]; Closa_3360 [ADL05887.1]
GH18 (2): Closa_0333 [ADL02970.1]; Closa_3304 [ADL05833.1]
GH23 (1): Closa_3417 [ADL05943.1]
GH25 (2): Closa_1264 [ADL03867.1]; Closa_3791 [ADL06311.1]
GH29 (1): Closa_2402 [ADL04974.1]
GH30+GH43 (1): Closa_2607 [ADL05173.1]
GH31 (1): Closa_1193 [ADL03800.1]
GH36 (1): Closa_4210 [ADL06712.1]
GH38 (1): Closa_0928 [ADL03547.1]
GH46 (1): Closa_0438 [ADL03075.1]
GH63 (1): Closa_0871 [ADL03490.1]
GH65 (3): Closa_0063 [ADL02706.1]; Closa_0870 [ADL03489.1]; Closa_1188 [ADL03795.1]
GH73 (1): Closa_1329 [ADL03932.1]
GH77 (1): Closa_3882 [ADL06396.1]
GH78 (2): Closa_1163 [ADL03771.1]; Closa_1434 [ADL04034.1]
GH88 (2): Closa_2403 [ADL04975.1]; Closa_1929 [ADL04508.1]
GH94 (2): Closa_1611 [ADL04208.1]; Closa_3861 [ADL06376.1]
GH112 (1): Closa_2404 [ADL04976.1]
GH123 (1): Closa_4081 [ADL06590.1]
GH129 (1): Closa_0992 [ADL03610.1]
GH130 (1): Closa_2991 [ADL05525.1]
GH136+CBMnc (1): Closa_2598 [ADL05164.1]
GH161 (1): Closa_1617 [ADL04214.1]
GH170 (3): Closa_3774 [ADL06294.1]; Closa_0482 [ADL03119.1]; Closa_1509 [ADL04107.1]
GH171 (1): Closa_3598 [ADL06122.1]
GH190 (1): Closa_1279 [ADL03882.1]
GT2 (15): Closa_0575 [ADL03203.1]; Closa_0577 [ADL03205.1]; Closa_1176 [ADL03784.1]; Closa_2517 [ADL05086.1]; Closa_3480 [ADL06006.1]; Closa_3481 [ADL06007.1]; Closa_3580 [ADL06104.1]; Closa_3792 [ADL06312.1]; Closa_3817 [ADL06337.1]; Closa_3820 [ADL06340.1]; Closa_3824 [ADL06344.1]; Closa_3829 [ADL06349.1]; Closa_3830 [ADL06350.1]; Closa_0551 [ADL03183.1]; Closa_3579 [ADL06103.1]
GT2+GT2 (1): Closa_0576 [ADL03204.1]
GT2+GT4 (1): Closa_3801 [ADL06321.1]
GT4 (5): Closa_0540 [ADL03173.1]; Closa_0543 [ADL03176.1]; Closa_1450 [ADL04049.1]; Closa_1452 [ADL04051.1]; Closa_0544 [ADL03177.1]
GT4+GT4 (1): Closa_0545 [ADL03178.1]
GT5 (1): Closa_3225 [ADL05755.1]
GT8 (1): Closa_3831 [ADL06351.1]
GT28 (1): Closa_0150 [ADL02793.1]
GT35 (2): Closa_1028 [ADL03645.1]; Closa_2894 [ADL05432.1]
GT51 (3): Closa_1307 [ADL03910.1]; Closa_1568 [ADL04165.1]; Closa_3064 [ADL05597.1]
GT119 (3): Closa_2460 [ADL05029.1]; Closa_2038 [ADL04617.1]; Closa_2234 [ADL04812.1]
GTnc (1): Closa_0493 [ADL03130.1]
PL8+CBMnc (1): Closa_2597 [ADL05163.1]
PL12 (1): Closa_4172 [ADL06674.1]
PL17 (2): Closa_0105 [ADL02748.1]; Closa_3333 [ADL05862.1]
PL33 (1): Closa_1714 [ADL04310.1]
CE4 (3): Closa_0415 [ADL03052.1]; Closa_2520 [ADL05089.1]; Closa_3384 [ADL05911.1]
CE9 (2): Closa_0363 [ADL03000.1]; Closa_1810 [ADL04393.1]
CBM34+GH13 (1): Closa_4059 [ADL06568.1]
CBM48+GH13 (3): Closa_0126 [ADL02769.1]; Closa_3888 [ADL06402.1]; Closa_4120 [ADL06627.1]
CBM50 (5): Closa_1405 [ADL04006.1]; Closa_3497 [ADL06023.1]; Closa_3504 [ADL06029.1]; Closa_3523 [ADL06048.1]; Closa_3590 [ADL06114.1]
CBM50+CBM50+CBM50 (2): Closa_0218 [ADL02858.1]; Closa_3197 [ADL05727.1]
CBM50+CBM50+GH18 (4): Closa_0806 [ADL03429.1]; Closa_1000 [ADL03618.1]; Closa_1426 [ADL04027.1]; Closa_4156 [ADL06658.1]
CBM50+GH18 (1): Closa_4155 [ADL06657.1]